Phosphotransferase system (PTS) - Obesumbacterium proteus
KEGG pathway opo02060
Organism: Obesumbacterium proteus (Prokaryotes > Bacteria > Enterobacteria > Obesumbacterium)
Projected from a reference pathway through KEGG orthologs, so not all of it need apply to this organism.
Class: Environmental Information Processing > Membrane transport

The phosphoenolpyruvate (PEP)-dependent phosphotransferase system (PTS) is a major mechanism used by bacteria for uptake of carbohydrates, particularly hexoses, hexitols, and disaccharides, where the source of energy is from PEP. The PTS consists of two general components, enzyme I (EI) and histidine phosphocarrier protein (HPr), and of membrane-bound sugar specific permeases (enzymes II). Each enzyme II (EII) complex consists of one or two hydrophobic integral membrane domains (domains C and D) and two hydrophilic domains (domains A and B). EII complexes may exist as distinct proteins or as a single multidomain protein. The PTS catalyzes the uptake of carbohydrates and their conversion into their respective phosphoesters during transport. There are four successive phosphoryl transfers in the PTS. Initial autophosphorylation of EI, using PEP as a substrate, is followed by transfer of the phosphoryl group from EI to HPr. EIIA catalyzes the self-phosphoryl transfer from HPr after which the phosphoryl group is transferred to histidine or cysteine residues of EIIB. The sugar is transported through the membrane-bound EIIC and is phosphorylated by the appropriate sugar-specific EIIB.

## Interactions and regulation (reference wiring, genes placed by orthology)
* DSM2777_12485 [ptsI] activates DSM2777_12490 [ptsH] by phosphorylation.
* DSM2777_12490 [ptsH] activates the complex of DSM2777_12480 [crr] + DSM2777_14765 [ptsG], DSM2777_11795 [nagE], the complex of DSM2777_16280 [malX]/DSM2777_20975 [malX] + DSM2777_12480 [crr], DSM2777_05565 [bglF]/DSM2777_17995 [bglF], DSM2777_12480 [crr], the complex of DSM2777_05820 [treB] + DSM2777_12480 [crr], the complex of murP + DSM2777_12480 [crr], the complex of DSM2777_04015 [celB]/DSM2777_15795 [celB] + DSM2777_04010 [celA]/DSM2777_15780 [celA] + DSM2777_04020 [celC]/DSM2777_15775 [celC], DSM2777_02780 [mtlA], the complex of DSM2777_15745 [manZ] + DSM2777_15750 [manY] + DSM2777_15755 [manX], the complex of DSM2777_07460 [agaV] + DSM2777_07470 [agaE] + DSM2777_07465 [agaW] + DSM2777_07475 [agaF], DSM2777_07475 [agaF], the complex of DSM2777_04740 [ulaA]/DSM2777_20920 [ulaA] + DSM2777_04730 [ulaC]/DSM2777_13495 [ulaC]/DSM2777_18165 [ulaC] + DSM2777_04735 [ulaB]/DSM2777_18160 [ulaB], the complex of DSM2777_12980 [dgaB] + DSM2777_12975 [dgaA] + DSM2777_12990 [dgaD] + DSM2777_12985 [dgaC] and DSM2777_18600 [ptsG] by phosphorylation.
* The complex of DSM2777_12480 [crr] + DSM2777_14765 [ptsG] is linked to D-Glucose 6-phosphate (relation type not given).
* The complex of DSM2777_15745 [manZ] + DSM2777_15750 [manY] + DSM2777_15755 [manX] is linked to D-Mannose 6-phosphate (relation type not given).
* DSM2777_18600 [ptsG] is linked to D-Glucose 6-phosphate (relation type not given).
* DSM2777_11795 [nagE] is linked to N-Acetyl-D-glucosamine 6-phosphate (relation type not given).
* The complex of DSM2777_16280 [malX]/DSM2777_20975 [malX] + DSM2777_12480 [crr] is linked to Maltose 6'-phosphate/D-Glucose 6-phosphate (relation type not given).
* DSM2777_05565 [bglF]/DSM2777_17995 [bglF] is linked to Arbutin 6-phosphate/Salicin 6-phosphate (relation type not given).
* DSM2777_12480 [crr] is linked to Arbutin 6-phosphate/Salicin 6-phosphate/6-Phospho-beta-D-glucosyl-(1,4)-D-glucose (relation type not given).
* DSM2777_07475 [agaF] is linked to D-Galactosamine 6-phosphate (relation type not given).
* The complex of DSM2777_07460 [agaV] + DSM2777_07470 [agaE] + DSM2777_07465 [agaW] + DSM2777_07475 [agaF] is linked to N-Acetyl-D-galactosamine 6-phosphate (relation type not given).
* The complex of murP + DSM2777_12480 [crr] is linked to N-Acetylmuramic acid 6-phosphate (relation type not given).
* The complex of DSM2777_05820 [treB] + DSM2777_12480 [crr] is linked to alpha,alpha'-Trehalose 6-phosphate (relation type not given).
* The complex of DSM2777_12980 [dgaB] + DSM2777_12975 [dgaA] + DSM2777_12990 [dgaD] + DSM2777_12985 [dgaC] is linked to D-Glucosaminate-6-phosphate (relation type not given).
* DSM2777_02780 [mtlA] is linked to D-Mannitol 1-phosphate (relation type not given).
* The complex of DSM2777_04740 [ulaA]/DSM2777_20920 [ulaA] + DSM2777_04730 [ulaC]/DSM2777_13495 [ulaC]/DSM2777_18165 [ulaC] + DSM2777_04735 [ulaB]/DSM2777_18160 [ulaB] is linked to L-Ascorbate 6-phosphate (relation type not given).
* The complex of DSM2777_04015 [celB]/DSM2777_15795 [celB] + DSM2777_04010 [celA]/DSM2777_15780 [celA] + DSM2777_04020 [celC]/DSM2777_15775 [celC] is linked to N,N'-Diacetylchitobiose 6'-phosphate/6-Phospho-beta-D-glucosyl-(1,4)-D-glucose (relation type not given).
* DSM2777_12485 [ptsI] activates DSM2777_17550 [fruB]/DSM2777_12490 [ptsH] by phosphorylation.
* DSM2777_17550 [fruB]/DSM2777_12490 [ptsH] activates DSM2777_17540 [fruA] by phosphorylation.
* D-Glucose is linked to the complex of DSM2777_12480 [crr] + DSM2777_14765 [ptsG] (relation type not given).
* D-Mannose is linked to the complex of DSM2777_15745 [manZ] + DSM2777_15750 [manY] + DSM2777_15755 [manX] (relation type not given).
* fruK is linked to beta-D-Fructose 1,6-bisphosphate (relation type not given).
* N-Acetyl-D-glucosamine is linked to DSM2777_11795 [nagE] (relation type not given).
* Maltose/D-Glucose is linked to the complex of DSM2777_16280 [malX]/DSM2777_20975 [malX] + DSM2777_12480 [crr] (relation type not given).
* D-Glucose/D-Glucoside is linked to DSM2777_18600 [ptsG] (relation type not given).
* DSM2777_21515 [ptsP] activates DSM2777_06435 [ptsO] by phosphorylation.
* DSM2777_06435 [ptsO] activates DSM2777_06445 [ptsN] by phosphorylation.
* Arbutin/Salicin is linked to DSM2777_05565 [bglF]/DSM2777_17995 [bglF] (relation type not given).
* Arbutin/Salicin/Cellobiose is linked to DSM2777_12480 [crr] (relation type not given).
* N-Acetyl-D-galactosamine is linked to the complex of DSM2777_07460 [agaV] + DSM2777_07470 [agaE] + DSM2777_07465 [agaW] + DSM2777_07475 [agaF] (relation type not given).
* D-Galactosamine is linked to DSM2777_07475 [agaF] (relation type not given).
* Nitrogen is linked to DSM2777_06445 [ptsN] (relation type not given).
* alpha,alpha-Trehalose is linked to the complex of DSM2777_05820 [treB] + DSM2777_12480 [crr] (relation type not given).
* N-Acetylmuramate is linked to the complex of murP + DSM2777_12480 [crr] (relation type not given).
* 2-Amino-2-deoxy-D-gluconate is linked to the complex of DSM2777_12980 [dgaB] + DSM2777_12975 [dgaA] + DSM2777_12990 [dgaD] + DSM2777_12985 [dgaC] (relation type not given).
* Mannitol is linked to DSM2777_02780 [mtlA] (relation type not given).
* Ascorbate is linked to the complex of DSM2777_04740 [ulaA]/DSM2777_20920 [ulaA] + DSM2777_04730 [ulaC]/DSM2777_13495 [ulaC]/DSM2777_18165 [ulaC] + DSM2777_04735 [ulaB]/DSM2777_18160 [ulaB] (relation type not given).
* Cellobiose/Chitobiose is linked to the complex of DSM2777_04015 [celB]/DSM2777_15795 [celB] + DSM2777_04010 [celA]/DSM2777_15780 [celA] + DSM2777_04020 [celC]/DSM2777_15775 [celC] (relation type not given).

## Genes
* DSM2777_12485: phosphoenolpyruvate--protein phosphotransferase [K08483; EC 2.7.3.9]
* DSM2777_12490: PTS sugar transporter [K02784]
* DSM2777_18600: PTS glucose transporter subunit IIB [K20118; EC 2.7.1.199]
* DSM2777_12480: PTS glucose transporter subunit IIA [K02777; EC 2.7.1.-]
* DSM2777_14765: PTS glucose-specific subunit IIBC [K02779; EC 2.7.1.199]
* DSM2777_11795: PTS N-acetyl glucosamine transporter subunit IIABC [K02804; EC 2.7.1.193]
* DSM2777_16280: PTS sugar transporter subunit IIBC [K02791; EC 2.7.1.199, 2.7.1.208]
* DSM2777_20975: PTS maltose transporter subunit IICB [K02791; EC 2.7.1.199, 2.7.1.208]
* DSM2777_05565: PTS beta-glucoside transporter subunit EIIBCA [K02757; EC 2.7.1.-]
* DSM2777_17995: PTS beta-glucoside transporter subunit EIIBCA [K02757; EC 2.7.1.-]
* DSM2777_08210: PTS glucose transporter subunit IIBC [K02750; EC 2.7.1.208, 2.7.1.-]
* DSM2777_05820: PTS trehalose transporter subunit IIBC [K02819; EC 2.7.1.201]
* murP (DSM2777_18580): PTS N-acetylmuramic acid transporter subunit IIBC [K11192; EC 2.7.1.192]
* DSM2777_02780: PTS mannitol transporter subunit IIABC [K02800; EC 2.7.1.197]
* DSM2777_04020: PTS N N'-diacetylchitobiose transporter subunit IIA [K02759; EC 2.7.1.196, 2.7.1.205]
* DSM2777_15775: PTS cellobiose transporter subunit IIA [K02759; EC 2.7.1.196, 2.7.1.205]
* DSM2777_04010: PTS sugar transporter subunit IIB [K02760; EC 2.7.1.196, 2.7.1.205]
* DSM2777_15780: PTS sugar transporter subunit IIB [K02760; EC 2.7.1.196, 2.7.1.205]
* DSM2777_04015: PTS N N'-diacetylchitobiose transporter subunit IIC [K02761]
* DSM2777_15795: PTS lactose transporter subunit IIC [K02761]
* DSM2777_15755: PTS mannose transporter subunit EIIAB [K02794; EC 2.7.1.191]
* DSM2777_15750: PTS mannose/fructose/sorbose transporter subunit IIC [K02795]
* DSM2777_15745: PTS mannose transporter subunit IID [K02796]
* DSM2777_07475: PTS N-acetylgalactosamine transporter subunit IIA [K02744; EC 2.7.1.-]
* DSM2777_07460: PTS N-acetylgalactosamine transporter subunit IIB [K02745; EC 2.7.1.-]
* DSM2777_07465: PTS N-acetylgalactosamine transporter subunit IIC [K02746]
* DSM2777_07470: PTS N-acetylgalactosamine transporter subunit IID [K02747]
* DSM2777_12975: PTS fructose transporter subunit IIA [K17464; EC 2.7.1.203]
* DSM2777_12980: PTS sugar transporter [K17465; EC 2.7.1.203]
* DSM2777_12985: PTS sorbose transporter subunit IIC [K17466]
* DSM2777_12990: PTS fructose transporter subunit IID [K17467]
* DSM2777_04730: PTS ascorbate-specific transporter subunit IIA [K02821; EC 2.7.1.194]
* DSM2777_13495: transcriptional regulator [K02821; EC 2.7.1.194]
* DSM2777_18165: PTS ascorbate transporter subunit IIA [K02821; EC 2.7.1.194]
* DSM2777_04735: PTS L-ascorbate transporter subunit IIB [K02822; EC 2.7.1.194]
* DSM2777_18160: PTS mannitol transporter subunit IIB [K02822; EC 2.7.1.194]
* DSM2777_04740: PTS ascorbate transporter subunit IIC [K03475]
* DSM2777_20920: hypothetical protein [K03475]
* DSM2777_17550: bifunctional PTS fructose transporter subunit IIA/HPr protein [K11183; EC 2.7.1.202]
* DSM2777_17540: PTS fructose transporter subunit EIIBC [K02770; EC 2.7.1.202]
* fruK (DSM2777_17545): 1-phosphofructokinase [K00882; EC 2.7.1.56]
* DSM2777_21515: phosphoenolpyruvate--protein phosphotransferase PtsP [K08484; EC 2.7.3.9]
* DSM2777_06435: phosphohistidinoprotein-hexose phosphotransferase [K08485]
* DSM2777_06445: transcriptional regulator [K02806; EC 2.7.1.-]
